Organism: Shinella fusca. Proteins placed by automatic annotation (unreviewed entries).

Member: phosphogluconate dehydratase (EC 4.2.1.12). Genes: edd (HNQ66_003180, A0A7W7YX16)
  6-phospho-D-gluconate = 2-dehydro-3-deoxy-6-phospho-D-gluconate + H2O [RHEA:17277]

Pathway: Entner-Doudoroff pathway (carbohydrate metabolism) in Shinella fusca.
